EMBL GEMs Pseudobacteroides cellulosolvens ATCC 35603 DSM 2933: genome-scale metabolic model of Pseudobacteroides cellulosolvens ATCC 35603 DSM 2933
Built automatically with CarveMe from the RefSeq genome (Machado et al. 2018, PMID 30192979).

The model has 1334 reactions, 992 metabolites and 619 genes. Metabolites by compartment: cytosol 723, periplasm 139, extracellular space 130.
The model file names no subsystems; reactions are grouped by the subsystem or pathway that their identifiers have in BiGG, VMH, KEGG or MetaCyc, so a group may be only a fragment of its pathway.

Subsystems (reactions, genes):
- Exchange and demand reactions: 131, 0
- Cell Envelope Biosynthesis: 121, 50
- Glycerophospholipid metabolism: 114, 14
- Cofactor and Prosthetic Group Biosynthesis: 99, 73
- Nucleotide Salvage Pathway: 91, 53
- Transport, Inner Membrane: 82, 22
- Alternate Carbon Metabolism: 58, 61
- Transport: 58, 57
- Transport, Outer Membrane Porin: 55, 2
- Membrane Lipid Metabolism: 44, 13
- Inorganic Ion Transport and Metabolism: 29, 21
- Arginine and proline metabolism: 24, 18
- Transport, extracellular: 23, 10
- Tyrosine, Tryptophan, and Phenylalanine Metabolism: 23, 35
- Reactions with no subsystem: 22, 22
- Purine and Pyrimidine Biosynthesis: 21, 19
- Methionine Metabolism: 20, 12
- Glycolysis / Gluconeogenesis: 20, 30
- Lipopolysaccharide Biosynthesis / Recycling: 19, 1
- Valine, leucine, and isoleucine metabolism: 14, 13
- Amino Acid Metabolism: 13, 11
- Cysteine Metabolism: 13, 15
- Folate Metabolism: 13, 9
- Murein Biosynthesis: 12, 5
- Histidine metabolism: 12, 11
- Murein Recycling: 11, 8
- Threonine and Lysine Metabolism: 11, 13
- Pyruvate metabolism: 9, 11
- Transport, Outer Membrane: 8, 2
- Pentose phosphate pathway: 8, 8
- Glycine and Serine Metabolism: 7, 8
- Citric Acid Cycle: 6, 5
- Alanine and Aspartate Metabolism: 6, 12
- Energy Metabolism: 6, 9
- Xylan Metabolism: 6, 5
- Amino acids and related molecules: 6, 5
- NAD Metabolism: 5, 3
- Lipids: 4, 1
- Nucleotide Metabolism: 4, 4
- Methylglyoxal Metabolism: 4, 6
- Pyrimidine metabolism: 4, 4
- Anaplerotic Reactions: 4, 3
- Fatty Acid Degradation: 3, 4
- Lysine biosynthesis: 3, 2
- Sulfur metabolism: 3, 1
- Folate biosynthesis: 3, 4
- Fatty acid activation: 3, 3
- Glutamate metabolism: 3, 4
- Carbohydrates and related molecules: 3, 2
- Mannan Metabolism: 3, 1
- Nucleotides and nucleic acids: 2, 2
- Purine synthesis: 2, 1
- Nitrogen metabolism: 2, 1
- Glycerolipid metabolism: 2, 1
- Tryptophan metabolism: 2, 4
- Aromatic Compound degradation: 2, 0
- Starch and sucrose metabolism: 2, 2
- Oxidative Phosphorylation: 2, 4
- Aromatic Compounds Degradation, Toluene Pathway: 2, 1
- cyanophycin metabolism: 2, 2
- Riboflavin metabolism: 2, 1
- Polyprenyl Metabolism: 2, 1
- Galactose metabolism: 2, 0
- Glucan Metabolism: 2, 3
- Nitrite metabolism: 2, 2
- Central Metabolism: 2, 3
- Laminarine Metabolism: 2, 3
- Vitamins and Cofactor Biosynthesis: 2, 2
- Biomass and maintenance functions: 2, 5
- Fatty Acid Metabolism: 2, 0
- Respiration: 2, 2
- ATP-driven transport: 2, 5
- Glycogen and sucrose metabolism: 2, 2
- Glycine, serine, alanine, and threonine metabolism: 2, 1
- Propanoate metabolism: 1, 1
- Nucleotides: 1, 1
- Phenylalanine, tyrosine and tryptophan biosynthesis: 1, 2
- Fatty acid synthesis: 1, 0
- Cellulose Metabolism: 1, 1
- Alternate Carbon and Nitrogen source, Amines and Polyamines Metabolism: 1, 1
- Phosphate and sulfur: 1, 0
- Membrane bioenergetics: 1, 1
- Glyoxylate Metabolism: 1, 1
- Glutathione metabolism: 1, 1
- Butanoate metabolism: 1, 1
- Fructose and mannose metabolism: 1, 2
- Nicotinate and nicotinamide metabolism: 1, 1
- Purine metabolism: 1, 1
- Nitrate Reduction Pathway: 1, 3
- Valine, leucine and isoleucine degradation: 1, 0
- TCA cycle: 1, 2
- Raffinose Metabolism: 1, 1
- Pentose and glucuronate interconversions: 1, 1
- Lipopolysaccharide biosynthesis: 1, 1
- Cofactor and Prosthetic Group Metabolism: 1, 5
- Aminosugar metabolism: 1, 2

Biomass reaction Biomass reaction: 0.000215957 10-Formyltetrahydrofolate + 0.497466 L-Alanine + 0.000215957 S-Adenosyl-L-methionine + 0.286451 L-Arginine + 0.233442 L-Asparagine + 0.233442 L-Aspartate + 52.4155 ATP + 0.00504062 Calcium + 0.00504062 Chloride + 0.000557809 Coenzyme A + 9.68419e-05 Co2+ + 0.129292 CTP + 0.000686609 Cu2+ + 0.0886878 L-Cysteine + 0.0253397 DATP + 0.0261638 DCTP + 0.0261638 DGTP + 0.0253397 DTTP + 0.000215957 Flavin adenine dinucleotide oxidized + 0.00650293 Fe2+ + 0.00756142 Fe3+ + 0.254849 L-Glutamine + 0.254849 L-Glutamate + 0.59329 Glycine + 0.208303 GTP + 47.0666 H2O + 0.0917461 L-Histidine + 0.281354 L-Isoleucine + 0.189029 Potassium + 0.436303 L-Leucine + 0.332324 L-Lysine + 0.148832 L-Methionine + 0.00840103 Magnesium + 0.000215957 5,10-Methylenetetrahydrofolate + 0.000669178 Mn2+ + 9.68419e-05 Menaquinol 8 + 0.00177318 Nicotinamide adenine dinucleotide + 0.000432883 Nicotinamide adenine dinucleotide phosphate + 0.179414 L-Phenylalanine + 0.214074 L-Proline + 0.000215957 Pyridoxal 5'-phosphate + 0.000215957 Riboflavin + 0.208977 L-Serine + 0.004201 Sulfate + 0.000215957 5,6,7,8-Tetrahydrofolate + 0.000215957 Thiamine diphosphate + 0.245675 L-Threonine + 0.0550478 L-Tryptophan + 0.133541 L-Tyrosine + 0.0968419 Undecaprenyl-diphospho-N-acetylmuramoyl-(N-acetylglucosamine)-L-ala-D-glu-meso-2,6-diaminopimeloyl-D-ala-D-ala + 0.139553 UTP + 0.409798 L-Valine + 0.000330231 Zinc => 52.2462 ADP + 52.2462 H+ + 52.242 Phosphate + 0.749462 Diphosphate